L-glutamate biosynthesis via GLT pathway in Umbelopsis vinacea

Class: Amino-acid biosynthesis. Proteins placed by automatic annotation (unreviewed entries).

Sub-pathway: L-glutamate from 2-oxoglutarate and L-glutamine (NADP(+) route)
Step 1 of 1: glutamate synthase (NADPH) (EC 1.4.1.13); glutamate synthase (NADH) (EC 1.4.1.14). Genes: INT44_006608 (A0A8H7PDX8)
  2 L-glutamate + NADP(+) = L-glutamine + 2-oxoglutarate + NADPH + H(+) [RHEA:15501]
  2 L-glutamate + NAD(+) = L-glutamine + 2-oxoglutarate + NADH + H(+) [RHEA:13753]
